# Predicted complex IL2RA-MCUB
Organism: Homo sapiens
Complex Portal accession: CPX-23731

Components:
1. IL2RA (Interleukin-2 receptor subunit alpha, UniProt P01589)
2. MCUB (Calcium uniporter regulatory subunit MCUb, mitochondrial, UniProt Q9NWR8)

hu.MAP: huMAP3_08275.1
Evidence: machine learning method evidence used in automatic assertion (ECO:0008004)